Phytohormone action > brassinosteroid > perception and signal transduction > receptor complex > receptor protein kinase (BRI/BRL)
Solanum tuberosum, MapMan bin assignment (PLAZA 5.0)

Identifier: 11.3.2.1.1
Parent bin: Phytohormone action > brassinosteroid > perception and signal transduction > receptor complex

Genes assigned to this bin (3):
- LOC102589645 (receptor-like protein kinase BRI1-like 3)
- LOC102594357 (serine/threonine-protein kinase BRI1-like 2)
- LOC102606232 (systemin receptor SR160)
